Organism: Octodon degus. Proteins placed by automatic annotation (unreviewed entries).

Sub-pathway: (R)-lactate from methylglyoxal
Step 1 of 2: lactoylglutathione lyase (EC 4.4.1.5). Genes: Glo1 (A0A6P3EW00)
  (R)-S-lactoylglutathione = methylglyoxal + glutathione [RHEA:19069]

Pathway: methylglyoxal degradation (secondary metabolite metabolism) in Octodon degus.
